Organism: Streptomyces spongiae. Proteins placed by automatic annotation (unreviewed entries).

Sub-pathway: L-histidine from 5-phospho-alpha-D-ribose 1-diphosphate
Step 1 of 9: ATP phosphoribosyltransferase (EC 2.4.2.17). Genes: hisG (FNH08_34540, A0A5N8XRN8)
  1-(5-phospho-beta-D-ribosyl)-ATP + diphosphate = 5-phospho-alpha-D-ribose 1-diphosphate + ATP [RHEA:18473]
Step 2 of 9: phosphoribosyl-ATP diphosphatase (EC 3.6.1.31). Genes: hisE (FNH08_34535, A0A5N8XRS0)
  1-(5-phospho-beta-D-ribosyl)-ATP + H2O = 1-(5-phospho-beta-D-ribosyl)-5'-AMP + diphosphate + H(+) [RHEA:22828]
Step 3 of 9: phosphoribosyl-AMP cyclohydrolase (EC 3.5.4.19); phosphoribosyl-ATP diphosphatase (EC 3.6.1.31). Genes: hisI (FNH08_27730, A0A5N8XMX0)
  1-(5-phospho-beta-D-ribosyl)-5'-AMP + H2O = 1-(5-phospho-beta-D-ribosyl)-5-[(5-phospho-beta-D-ribosylamino)methylideneamino]imidazole-4-carboxamide [RHEA:20049]
  1-(5-phospho-beta-D-ribosyl)-ATP + H2O = 1-(5-phospho-beta-D-ribosyl)-5'-AMP + diphosphate + H(+) [RHEA:22828]
Step 4 of 9: 1-(5-phosphoribosyl)-5-[(5-phosphoribosylamino)methylideneamino]imidazole-4-carboxamide isomerase (EC 5.3.1.16); phosphoribosylanthranilate isomerase (EC 5.3.1.24). Genes: priA (FNH08_27710, A0A5N8XNS6)
  1-(5-phospho-beta-D-ribosyl)-5-[(5-phospho-beta-D-ribosylamino)methylideneamino]imidazole-4-carboxamide = 5-[(5-phospho-1-deoxy-D-ribulos-1-ylimino)methylamino]-1-(5-phospho-beta-D-ribosyl)imidazole-4-carboxamide [RHEA:15469]
  N-(5-phospho-beta-D-ribosyl)anthranilate = 1-(2-carboxyphenylamino)-1-deoxy-D-ribulose 5-phosphate [RHEA:21540]
Step 5 of 9: imidazole glycerol-phosphate synthase (EC 4.3.2.10). Genes: hisF (FNH08_27720, A0A5N8XP20)
  5-[(5-phospho-1-deoxy-D-ribulos-1-ylimino)methylamino]-1-(5-phospho-beta-D-ribosyl)imidazole-4-carboxamide + L-glutamine = D-erythro-1-(imidazol-4-yl)glycerol 3-phosphate + 5-amino-1-(5-phospho-beta-D-ribosyl)imidazole-4-carboxamide + L-glutamate + H(+) [RHEA:24793]
Step 5 of 9: imidazole glycerol-phosphate synthase (EC 4.3.2.10); glutaminase (EC 3.5.1.2). Genes: hisH (FNH08_27705, A0A5N8XQD2)
  5-[(5-phospho-1-deoxy-D-ribulos-1-ylimino)methylamino]-1-(5-phospho-beta-D-ribosyl)imidazole-4-carboxamide + L-glutamine = D-erythro-1-(imidazol-4-yl)glycerol 3-phosphate + 5-amino-1-(5-phospho-beta-D-ribosyl)imidazole-4-carboxamide + L-glutamate + H(+) [RHEA:24793]
  L-glutamine + H2O = L-glutamate + NH4(+) [RHEA:15889]
Step 6 of 9: imidazoleglycerol-phosphate dehydratase (EC 4.2.1.19). Genes: hisB (FNH08_27700, A0A5N8XNA8)
  D-erythro-1-(imidazol-4-yl)glycerol 3-phosphate = 3-(imidazol-4-yl)-2-oxopropyl phosphate + H2O [RHEA:11040]
Step 7 of 9: histidinol-phosphate transaminase (EC 2.6.1.9). Genes: hisC (FNH08_27695, A0A5N8XMW8)
  L-histidinol phosphate + 2-oxoglutarate = 3-(imidazol-4-yl)-2-oxopropyl phosphate + L-glutamate [RHEA:23744]
Step 8 of 9: histidinol-phosphatase (EC 3.1.3.15). Genes: FNH08_10200 (A0A5N8XEP0), hisN (FNH08_30030, A0A5N8XPG5)
  L-histidinol phosphate + H2O = L-histidinol + phosphate [RHEA:14465]
Step 9 of 9: histidinol dehydrogenase (EC 1.1.1.23). Genes: hisD (FNH08_27690, A0A5N8XMW6)
  L-histidinol + 2 NAD(+) + H2O = L-histidine + 2 NADH + 3 H(+) [RHEA:20641]

Pathway: L-histidine biosynthesis (amino-acid biosynthesis) in Streptomyces spongiae.
